Sialic acid metabolism

Organism: Mus musculus
Source: Reactome R-MMU-4085001

Inferred computationally, by protein orthology, from the curated human pathway; names of forms and residue numbers follow that pathway's proteins.

PMID: 22526796, 21689720

Parent pathway: Synthesis of substrates in N-glycan biosythesis

Steps, following the curated links (steps without a link are placed after those that make their inputs):

Step 1. GNE hydrolyzes and epimerises UDP-GlcNAc to ManNAc and UDP
Reaction: UDP-GlcNAc + H2O -> UDP + H+ + ManNAc
Location: cytosol
Catalyst: GNE hexamer, UDP-N-acetylglucosamine 2-epimerase activity (EC 5.1.3.14)
Where:
  UDP-GlcNAc = UDP-N-acetyl-alpha-D-glucosamine(2-)
  ManNAc = aldehydo-N-acetyl-D-mannosamine
  GNE hexamer = complex of 6 GNE
PMID: 10431835, 15136692, 11916006, 7252518, 12743242, 10330343, 11528398, 12473780, 10334995, 12177386
Leads to: step 2

Step 2. GNE phosphorylates ManNAc to ManNAc-6-P
Reaction: ATP + ManNAc -> H+ + ManNAc-6-P + ADP
Location: cytosol
Catalyst: GNE hexamer, N-acylmannosamine kinase activity (EC 2.7.1.60)
Where:
  ManNAc-6-P = N-acetyl-D-mannosamine 6-phosphate(2-)
PMID: 10431835, 15136692, 11916006, 7252518, 12743242, 10330343, 11528398, 12473780, 10334995, 12177386
Leads to: step 3

Step 3. NANS converts ManNAc-6-P to Neu5Ac-9-P
Reaction: ManNAc-6-P + H2O + PEP -> Neu5Ac-9-P + Pi
Location: cytosol
Catalyst: NANS, N-acylneuraminate-9-phosphate synthase activity (EC 2.5.1.57)
Where:
  PEP = phosphonatoenolpyruvate
  Neu5Ac-9-P = N-acetylneuraminate 9-phosphate(3-)
PMID: 10749855
Leads to: step 4

Step 4. NANP dephosphorylates Neu5Ac-9-P to Neu5Ac
Reaction: Neu5Ac-9-P + H2O -> SA + Pi
Location: cytosol
Catalyst: NANP:Mg2+, N-acylneuraminate-9-phosphatase activity (EC 3.1.3.29)
Where:
  SA = N-acetylneuraminate
  NANP:Mg2+ = complex of Mg2+, NANP
PMID: 16237198

Step 5. NEU3 hydrolyzes Neu5Ac from glycoconjugates
Reaction: H2O [cytosol] + NEU3 substrates [plasma membrane] -> SA [cytosol] + Gal-R, Neu5Ac-R [plasma membrane]
Catalyst: NEU3 [plasma membrane], exo-alpha-sialidase activity (EC 3.2.1.18)
Where:
  NEU3 substrates = any of Neu5Ac-2,3-Gal-R, Neu5Ac-2,8-Neu5Ac-R, Sialylated gangliosides
  Neu5Ac-2,3-Gal-R = alpha-N-acetylneuraminyl-(2->3)-D-galactosyl group
  Neu5Ac-2,8-Neu5Ac-R = alpha-N-acetylneuraminyl-(2->8)-alpha-N-acetylneuraminyl group
  Sialylated gangliosides = any of GD1a, GD1b, GP1c, GQ1b, GT1a, GT1b
  GD1a = alpha-N-acetylneuraminosyl-(2->3)-beta-D-galactosyl-(1->3)-N-acetyl-beta-D-galactosaminyl-(1->4)-[alpha-N-acetylneuraminosyl-(2->3)]-beta-D-galactosyl-(1->4)-beta-D-glucosyl-(1<->1')-ceramide(2-)
  GD1b = beta-Gal-(1->3)-beta-GalNAc-(1->4)-[alpha-Neu5Ac-(2->8)-alpha-Neu5Ac-(2->3)]-beta-Gal-(1->4)-beta-Glc-(1<->1')-Cer(2-)
  GP1c = alpha-Neu5Ac-(2->8)-alpha-Neu5Ac-(2->3)-beta-Gal-(1->3)-beta-GalNAc-(1->4)-[alpha-Neu5Ac-(2->8)-alpha-Neu5Ac-(2->8)-alpha-Neu5Ac-(2->3)]-beta-Gal-(1->4)-beta-Glc-(1<->1')-Cer(5-)
  GQ1b = alpha-Neu5Ac-(2->8)-alpha-Neu5Ac-(2->3)-beta-Gal-(1->3)-beta-GalNAc-(1->4)-[alpha-Neu5Ac-(2->8)-alpha-Neu5Ac-(2->3)]-beta-Gal-(1->4)-beta-Glc-(1<->1')-Cer(d18:1)(4-)
  GT1a = alpha-Neu5Ac-(2->8)-alpha-Neu5Ac-(2->3)-beta-Gal-(1->3)-beta-GalNAc-(1->4)-[alpha-Neu5Ac-(2->3)]-beta-Gal-(1->4)-beta-Glc-(1<->1')-Cer(3-)
  GT1b = alpha-Neu5Ac-(2->3)-beta-Gal-(1->3)-beta-GalNAc-(1->4)-[alpha-Neu5Ac-(2->8)-alpha-Neu5Ac-(2->3)]-beta-Gal-(1->4)-beta-Glc-(1<->1')-Cer(3-)
  Gal-R, Neu5Ac-R = any of Gal-R, Neu5Ac-R, GM1
  Gal-R = alpha-D-galactosyl group
  Neu5Ac-R = N-acetylneuraminyl group
  GM1 = alpha-N-acetylneuraminosyl-(2->3)-[beta-D-galactosyl-(1->3)-N-acetyl-beta-D-galactosaminyl-(1->4)]-beta-D-galactosyl-(1->4)-beta-D-glucosyl-(1<->1')-ceramide(1-)
PMID: 18632803, 10405317, 10861246
Leads to: step 16

Step 6. NEU1 hydrolyses Neu5Ac from glycoconjugates
Reaction: glycoconjugates + H2O -> Gal-R,GalNAc-R,Neu5Ac-R + SA
Location: lysosomal lumen
Catalyst: NEU1:GLB1:CTSA dimer, exo-alpha-sialidase activity (active unit: NEU1) (EC 3.2.1.18)
Where:
  glycoconjugates = any of Neu5Ac-2,3-Gal-R, Neu5Ac-2,6-Gal-R, Neu5Ac-2,6-GalNAc-R, Neu5Ac-2,8-Neu5Ac-R
  Neu5Ac-2,6-Gal-R = alpha-N-acetylneuraminyl-(2->6)-D-galactosyl group
  Neu5Ac-2,6-GalNAc-R = alpha-N-acetylneuraminyl-(2->6)-N-acetyl-alpha-D-galactosaminyl group
  Gal-R,GalNAc-R,Neu5Ac-R = any of Gal-R, GalNAc-R, Neu5Ac-R
  GalNAc-R = N-acetyl-D-galactosaminyl group
  NEU1:GLB1:CTSA dimer = complex of GLB1, CTSA dimer, NEU1
  CTSA dimer = complex of CTSA(327-480), CTSA(29-326)
PMID: 8591035, 1756715, 15213228, 19797320, 3136930, 14962670, 8985184
Leads to: step 7

Step 7. Proton-coupled sialic acid co-transport
Reaction: H+ [lysosomal lumen] + SA [lysosomal lumen] -> H+ [cytosol] + SA [cytosol]
Catalyst: Slc17a5 [lysosomal membrane], sialic acid:proton symporter activity
PMID: 10947946, 11751519, 10581036
Leads to: step 16

Step 8. NEU4 hydrolyses Neu5Ac from glycoconjugates
Reaction: glycoconjugates + H2O -> Gal-R,GalNAc-R,Neu5Ac-R + SA
Location: lysosomal lumen
Catalyst: NEU4:GLB1:CTSA dimer, exo-alpha-sialidase activity (active unit: NEU4-2) (EC 3.2.1.18)
Where:
  NEU4:GLB1:CTSA dimer = complex of GLB1, CTSA dimer, NEU4-2
PMID: 8591035, 1756715, 15213228, 19797320, 3136930, 14962670, 8985184

Step 9. CMAS transfers CMP from CTP to Neu5Ac, forming CMP-Neu5Ac
Reaction: CTP + SA -> CMP-Neu5Ac + PPi
Location: nucleoplasm
Catalyst: CMAS tetramer, N-acylneuraminate cytidylyltransferase activity (EC 2.7.7.43)
Where:
  CMP-Neu5Ac = CMP-N-acetyl-beta-neuraminate(2-)
  CMAS tetramer = complex of 4 CMAS
PMID: 11602804

Step 10. SLC35A1 exchanges CMP-Neu5Ac for CMP
Reaction: CMP-Neu5Ac [cytosol] + CMP [Golgi lumen] -> CMP [cytosol] + CMP-Neu5Ac [Golgi lumen]
Catalyst: Slc35a1 [Golgi membrane], CMP-N-acetylneuraminate transmembrane transporter activity
Where:
  CMP = cytidine 5'-monophosphate(2-)
PMID: 15576474, 9010752
Leads to: step 13, step 12, step 14, step 11
Leads on, in another pathway, to: ST3GAL5 transfers NeuNAc to ceramides (in Glycosphingolipid biosynthesis)

Step 11. ST3GAL1-6 transfer Neu5Ac to terminal Gal (alpha-2,3 link)
Reaction: Gal-R + CMP-Neu5Ac -> Neu5Ac-2,3-Gal-R + CMP
Location: Golgi lumen
Catalyst: ST3GAL1-6 [Golgi membrane], beta-galactoside (CMP) alpha-2,3-sialyltransferase activity (EC 2.4.3.4)
Where:
  ST3GAL1-6 = any of St3gal1, St3gal2, St3gal3, St3gal4, St3gal5, St3gal6
PMID: 10504389, 8920913, 10206952, 8333853, 8611500, 9822625

Step 12. ST6GAL1,2 transfer Neu5Ac to terminal Gal (alpha-2,6 link)
Reaction: Gal-R + CMP-Neu5Ac -> Neu5Ac-2,6-Gal-R + CMP
Location: Golgi lumen
Catalyst: ST6GAL1,2 [Golgi membrane], beta-galactoside alpha-2,6-sialyltransferase activity (EC 2.4.3.1)
Where:
  ST6GAL1,2 = any of St6gal1, St6gal2
PMID: 12235148, 21081508, 12603328

Step 13. ST8SIA1-6 transfer Neu5Ac to terminal Neu5Ac residues
Reaction: Neu5Ac-R + CMP-Neu5Ac -> CMP + Neu5Ac-2,8-Neu5Ac-R
Location: Golgi lumen
Catalyst: ST8SIA1-6 [Golgi membrane], alpha-N-acetylneuraminate alpha-2,8-sialyltransferase activity (EC 2.4.3.8)
Where:
  ST8SIA1-6 = any of St8sia1, St8sia2, St8sia3, St8sia4, St8sia5, St8sia6
PMID: 8631981, 11279095, 9199191, 9826427, 7559389

Step 14. ST6GALNAC1-6 transfer Neu5Ac to terminal GalNAc (alpha-2,6 link)
Reaction: GalNAc-R + CMP-Neu5Ac -> CMP + Neu5Ac-2,6-GalNAc-R
Location: Golgi lumen
Catalyst: ST6GALNAC1-6 [Golgi membrane], alpha-N-acetylgalactosaminide alpha-2,6-sialyltransferase activity (EC 2.4.3.3)
Where:
  ST6GALNAC1-6 = any of St6galnac1, St6galnac2, St6galnac3, St6galnac4, St6galnac5, St6galnac6
PMID: 11062056, 10536037, 17123352, 12668675, 10742600

Step 15. NEU2 hydrolyzes Neu5Ac from glycoconjugates
Reaction: glycoconjugates + H2O -> SA + Gal-R,GalNAc-R,Neu5Ac-R
Location: cytosol
Catalyst: NEU2, exo-alpha-sialidase activity (EC 3.2.1.18)
PMID: 10191093, 15501818
Leads to: step 16

Step 16. NPL cleaves Neu5Ac,Neu5Gc to ManNAc,ManNGc and pyruvate
Reaction: Neu5Ac, Neu5Gc -> PYR + ManNAc,ManNGc
Location: cytosol
Catalyst: NPL tetramer, N-acetylneuraminate lyase activity (EC 4.1.3.3)
Where:
  Neu5Ac, Neu5Gc = any of SA, Neu5Gc
  Neu5Gc = N-glycoloylneuraminate
  PYR = pyruvate
  ManNAc,ManNGc = any of ManNAc, ManNGc
  ManNGc = N-glycolyl-D-mannosamine
  NPL tetramer = complex of 4 NPL
PMID: 22692205, 16147865
Leads on, in another pathway, to: RENBP isomerises ManNAc, ManNGc to GlcNAc, GlcNGc (in Synthesis of UDP-N-acetyl-glucosamine)

Genes (33): Cmas, Ctsa, Glb1, Gne, Nanp, Nans, Neu1, Neu2, Neu3, Neu4, Npl, Slc17a5, Slc35a1, St3gal1, St3gal2, St3gal3, St3gal4, St3gal5, St3gal6, St6gal1, St6gal2, St6galnac1, St6galnac2, St6galnac3, St6galnac4, St6galnac5, St6galnac6, St8sia1, St8sia2, St8sia3, St8sia4, St8sia5, St8sia6